One subsystem of Photobacterium_phosphoreum_S22_bc18_testmultiplegenomes (TheMEMOLab/SalmonMicrobialGenomeAtlas_SMGA), a genome-scale metabolic model of Photobacterium phosphoreum: 119 reactions.
The model file names no subsystems; reactions are grouped by the subsystem or pathway that their identifiers have in BiGG, VMH, KEGG or MetaCyc, so a group may be only a fragment of its pathway.

1. DM_atp_c_
   ATP + H2O => H+ + ADP + Phosphate  (cytosol)

Boundary reactions, cytosol, both ways: 4,5-dihydroxy-2,3-pentanedione; Biomass: total.

Boundary reactions, extracellular space, both ways: 1,5-Diaminopentane; 4-Aminobutanoate; Acetate; N-Acetyl-D-glucosamine; Adenosylcobalamin; 2-Oxoglutarate; D-Alanine; L-Alanine; D-Alanyl-D-alanine; S-Adenosyl-L-methionine; L-Arabinose; Arbutin; L-Arginine; L-Asparagine; L-Aspartate; Biotin; Calcium; Cob(I)alamin; Cadmium; Cys Gly; Choline; N,N'-diacetylchitobiose; Citrate; Chloride; CO2; Co2+; L-Carnitine; Copper; L-Cysteine; Deoxycytidine; Fe2+; Iron (Fe3+); Folate; Formate; D-Fructose; L-Fucose 1-phosphate; Fumarate; D-Glucose 6-phosphate; D-Galactose; Galactitol; D-Glucosamine; D-Glucose; L-Glutamine; L-Glutamate; Glycine; Glycine betaine; Glycerol; Glycerol 3-phosphate; glycys; H+; Hydrogen; H2O; Hexadecanoate (n-C16:0); Mercury charged 2; L-Histidine; Hypoxanthine; L-Isoleucine; Potassium; L-Lactate; L-Leucine; L-Lysine; L-Malate; Maltose; Maltohexaose; Maltotriose; D-Mannose; D-Mannose 6-phosphate; Melibiose; Methanol; D-Methionine; L-Methionine; L-methionine-R-sulfoxide; L-Methionine Sulfoxide; Magnesium; Manganese; D-Mannitol; Sodium; Nicotinate; Ammonium; Nickel; NMN; O2; Octadecanoate (n-C18:0); Ornithine; Oxalate; Pb; L-Phenylalanine; Protoheme; Phosphate; pnto_R; Diphosphate; Phenylpropanoate; L-Proline; Putrescine; Pyridoxal; D-Ribose; Riboflavin; Salicin; D-Sorbitol; L-Serine; Sulfate; Spermidine; Succinate; Sucrose; Thiamin; L-Threonine; Trehalose; L-Tryptophan; Tetradecanoate (n-C14:0); L-Tyrosine; Uracil; Urea; L-Valine; Xanthine; D-Xylose; Zinc.

Subsystem: Exchange/demand reaction